Pentose and glucuronate interconversions - Oceaniradius stylonematis
KEGG pathway ost00040
Organism: Oceaniradius stylonematis (Prokaryotes > Bacteria > Alphaproteobacteria > Oceaniradius)
Projected from a reference pathway through KEGG orthologs, so not all of it need apply to this organism.
Class: Metabolism > Carbohydrate metabolism

[Glucuronate degradation, glucuronate => pyruvate + glyceraldehyde-3P (module M00061, complete in this genome)]
1) D-Glucuronate <=> D-Fructuronate (R01482, EC 5.3.1.12). Catalysed by glucuronate isomerase: uxaC (ABWH87_14620).
2) D-Fructuronate <=> D-Mannonate. D-Mannonate + NAD+ <=> D-Fructuronate + NADH + H+ (R02454, EC 1.1.1.57). Catalysed by fructuronate reductase: ABWH87_14615.
3) D-Mannonate <=> 2-Dehydro-3-deoxy-D-gluconate. D-Mannonate <=> 2-Dehydro-3-deoxy-D-gluconate + H2O (R05606, EC 4.2.1.8). Catalysed by mannonate dehydratase: uxuA (ABWH87_10630).
4) 2-Dehydro-3-deoxy-D-gluconate <=> 2-Dehydro-3-deoxy-6-phospho-D-gluconate. ATP + 2-Dehydro-3-deoxy-D-gluconate <=> ADP + 2-Dehydro-3-deoxy-6-phospho-D-gluconate (R01541, EC 2.7.1.45). Catalysed by 2-dehydro-3-deoxygluconokinase: ABWH87_11360.
5) 2-Dehydro-3-deoxy-6-phospho-D-gluconate <=> Pyruvate + D-Glyceraldehyde 3-phosphate. 2-Dehydro-3-deoxy-6-phospho-D-gluconate <=> D-Glyceraldehyde 3-phosphate + Pyruvate (R05605, EC 4.1.2.14). Catalysed by 2-dehydro-3-deoxyphosphogluconate aldolase / (4S)-4-hydroxy-2-oxoglutarate aldolase: ABWH87_14475.

[Further reactions]
D-Xylulose <=> D-Xylulose 5-phosphate. ATP + D-Xylulose <=> ADP + D-Xylulose 5-phosphate (R01639, EC 2.7.1.17). Catalysed by xylulokinase: xylB (ABWH87_10715), xylB (ABWH87_15340).
D-Glucose 1-phosphate => UDP-glucose. UTP + D-Glucose 1-phosphate <=> Diphosphate + UDP-glucose (R00289, EC 2.7.7.9). Catalysed by UTP--glucose-1-phosphate uridylyltransferase: ABWH87_14505.
D-Galacturonate <=> D-Tagaturonate (R01983, EC 5.3.1.12). Catalysed by glucuronate isomerase: uxaC.
D-Xylonate <=> 2-Dehydro-3-deoxy-D-xylonate. D-Xylonate <=> 2-Dehydro-3-deoxy-D-xylonate + H2O (R02429, EC 4.2.1.82). Catalysed by xylonate dehydratase: ABWH87_02570.
D-Xylose <=> D-Xylulose (R01432, EC 5.3.1.5). Catalysed by xylose isomerase: xylA (ABWH87_10710).
2-Dehydro-3-deoxy-D-gluconate <=> (4S)-4,6-Dihydroxy-2,5-dioxohexanoate. 2-Dehydro-3-deoxy-D-gluconate + NAD+ <=> (4S)-4,6-Dihydroxy-2,5-dioxohexanoate + NADH + H+ (R01542, EC 1.1.1.127). Catalysed by 2-dehydro-3-deoxy-D-gluconate 5-dehydrogenase: ABWH87_14370.
D-Ribulose 5-phosphate <=> D-Xylulose 5-phosphate (R01529, EC 5.1.3.1). Catalysed by ribulose-phosphate 3-epimerase: rpe (ABWH87_07500).

[Modules complete in this genome]
Glucuronate degradation, glucuronate => pyruvate + glyceraldehyde-3P (M00061)
